Organism: Homo sapiens
Evidence: text mining, prediction, high-throughput screens or automatic expansion of pathway diagrams; not curated as such by hand

Text-mined or predicted regulation:
- Transcription factors without a cited paper, each regulates transcription of [this gene product]: CTCF, E2F1, MITF, TAL1 [PAZAR, DoRothEA confidence D]

Intercellular roles and location: receptor, transmembrane

Target: SLC9B1
Identifier: Q4ZJI4
Protein name: Sodium/hydrogen exchanger 9B1